stachyose degradation

Organism: Physcomitrella patens
Source: MossCyc enzyme list, placed on PMN pathways by enzyme name (computationally predicted pathway/genome database)

Reactions in order:
1. stachyose + H2O => raffinose + α-D-galactopyranose (EC 3.2.1.22; RXN-11501)
   no enzyme is linked to this step in the database
2. raffinose + H2O => α-D-galactopyranose + sucrose (EC 3.2.1; RXN-11502)
   no enzyme is linked to this step in the database
3. α-D-galactopyranose + ATP => H+ + α-D-galactose 1-phosphate + ADP (EC 2.7.1.6; GALACTOKIN-RXN)
   enzyme: galactokinase, encoded by Pp3c9_18770, Pp3c19_13990
   follows step 4
4. H+ + α-D-galactose 1-phosphate + UTP => UDP-α-D-galactose + diphosphate (EC 2.7.7.10, 2.7.7.64; UTPHEXPURIDYLYLTRANS-RXN)
   enzyme: UDP-galactose pyrophosphorylase, encoded by Pp3c14_26160, Pp3c2_1350
   follows step 5
5. UDP-α-D-galactose <=> UDP-α-D-glucose (EC 5.1.3.2; UDPGLUCEPIM-RXN)
   enzyme: UDP-glucose 4-epimerase, encoded by Pp3c9_18770, Pp3c20_3400, Pp3c5_25130, Pp3c8_24460, Pp3c19_13990, Pp3c24_20380, Pp3c3_1820, Pp3c13_5280
6. UDP-α-D-glucose + α-D-galactose 1-phosphate => UDP-α-D-galactose + α-D-glucopyranose 1-phosphate (EC 2.7.7.12; GALACTURIDYLYLTRANS-RXN)
   enzyme: UDP-glucose:alpha-D-galactose-1-phosphate uridylyltransferase, encoded by Pp3c17_20460
   follows step 3
7. α-D-glucopyranose 1-phosphate + UTP + H+ <=> UDP-α-D-glucose + diphosphate (EC 2.7.7.64, 2.7.7.9; GLUC1PURIDYLTRANS-RXN)
   no enzyme is linked to this step in the database
   follows step 5, 3

Genes (11): Pp3c9_18770, Pp3c19_13990, Pp3c14_26160, Pp3c2_1350, Pp3c20_3400, Pp3c5_25130, Pp3c8_24460, Pp3c24_20380, Pp3c3_1820, Pp3c13_5280, Pp3c17_20460

Identifier: PWY-6527
Pathway class: Sugar Degradation
Evidence in the reference record: computational

Summary (from the reference record of this pathway):
Translocation of raffinose and stachyose is pronounced in members of the Cucurbitaceae family. One of the photosynthetic products in Cucurbitaceae is translocated as raffinose and stachyose [PMID 12943544]. Galactose metabolism in fruits is poorly understood as compared to sucrose metabolism, Cucurbitaceae plants are excellent models to elucidate the various pathways of galactose metabolism, particularly those involved in fruit ripening [PMID 16829585]. This pathway describes the degradation of stachyose and raffinose and recruitment of α-D-galactose into the fruit sink where a series of enzymes phosphorylate them. Free galactose is not present in the sink tissues. The raffinose and stachyose oligosaccharides are first subjected to α-galactosidase activity, which release free galactose into the sink tissue. The pathway begins by the hydrolytic removal of α-D-galactose and is translocated into the fruit sink [PMID 16662141].
